L-lysine biosynthesis via DAP pathway in Catellatospora coxensis

Class: Amino-acid biosynthesis. Proteins placed by automatic annotation (unreviewed entries).

Sub-pathway: (S)-tetrahydrodipicolinate from L-aspartate
Step 1 of 4: aspartate kinase (EC 2.7.2.4). Genes: lysC (Cco03nite_72100, A0A8J3L9H7)
  L-aspartate + ATP = 4-phospho-L-aspartate + ADP [RHEA:23776]
Step 2 of 4: aspartate-semialdehyde dehydrogenase (EC 1.2.1.11). Genes: asd_2 (Cco03nite_72090, A0A8J3L7D3), asd_1 (Cco03nite_11110, A0A8J3P562)
  L-aspartate 4-semialdehyde + phosphate + NADP(+) = 4-phospho-L-aspartate + NADPH + H(+) [RHEA:24284]
Step 3 of 4: 4-hydroxy-tetrahydrodipicolinate synthase (EC 4.3.3.7). Genes: dapA (Cco03nite_07810, A0A8J3P4U9), dapA2 (Cco03nite_42910, A0A8J3P7Y5)
  L-aspartate 4-semialdehyde + pyruvate = (2S,4S)-4-hydroxy-2,3,4,5-tetrahydrodipicolinate + H2O + H(+) [RHEA:34171]
Step 4 of 4: 4-hydroxy-tetrahydrodipicolinate reductase (EC 1.17.1.8). Genes: dapB (Cco03nite_43000, A0A8J3L4D5)
  (S)-2,3,4,5-tetrahydrodipicolinate + NADP(+) + H2O = (2S,4S)-4-hydroxy-2,3,4,5-tetrahydrodipicolinate + NADPH + H(+) [RHEA:35331]
  (S)-2,3,4,5-tetrahydrodipicolinate + NAD(+) + H2O = (2S,4S)-4-hydroxy-2,3,4,5-tetrahydrodipicolinate + NADH + H(+) [RHEA:35323]

Sub-pathway: LL-2,6-diaminopimelate from (S)-tetrahydrodipicolinate (succinylase route)
Step 1 of 3: 2,3,4,5-tetrahydropyridine-2,6-dicarboxylate N-succinyltransferase (EC 2.3.1.117). Genes: dapD (Cco03nite_42280, A0A8J3KWM2)
  (S)-2,3,4,5-tetrahydrodipicolinate + succinyl-CoA + H2O = (S)-2-succinylamino-6-oxoheptanedioate + CoA [RHEA:17325]

Sub-pathway: DL-2,6-diaminopimelate from LL-2,6-diaminopimelate
Step 1 of 1: diaminopimelate epimerase (EC 5.1.1.7). Genes: dapF (Cco03nite_42520, A0A8J3KW97)
  (2S,6S)-2,6-diaminopimelate = meso-2,6-diaminopimelate [RHEA:15393]

Sub-pathway: L-lysine from DL-2,6-diaminopimelate
Step 1 of 1: diaminopimelate decarboxylase (EC 4.1.1.20). Genes: lysA_2 (Cco03nite_75240, A0A8J3L803)
  meso-2,6-diaminopimelate + H(+) = L-lysine + CO2 [RHEA:15101]
